L-tryptophan biosynthesis in Acidovorax delafieldii 2AN

Class: Amino-acid biosynthesis. Proteins placed by automatic annotation (unreviewed entries).

Sub-pathway: L-tryptophan from chorismate
Step 1 of 5: anthranilate synthase (EC 4.1.3.27). Genes: trpE (AcdelDRAFT_3593, C5T9L3)
  chorismate + L-glutamine = anthranilate + pyruvate + L-glutamate + H(+) [RHEA:21732]
Step 2 of 5: anthranilate phosphoribosyltransferase (EC 2.4.2.18). Genes: trpD (AcdelDRAFT_3597, C5T9L7)
  N-(5-phospho-beta-D-ribosyl)anthranilate + diphosphate = 5-phospho-alpha-D-ribose 1-diphosphate + anthranilate [RHEA:11768]
Step 3 of 5: phosphoribosylanthranilate isomerase (EC 5.3.1.24). Genes: trpF (AcdelDRAFT_3032, C5T802)
  N-(5-phospho-beta-D-ribosyl)anthranilate = 1-(2-carboxyphenylamino)-1-deoxy-D-ribulose 5-phosphate [RHEA:21540]
Step 4 of 5: indole-3-glycerol-phosphate synthase (EC 4.1.1.48). Genes: trpC (AcdelDRAFT_4160, C5TB80)
  1-(2-carboxyphenylamino)-1-deoxy-D-ribulose 5-phosphate + H(+) = (1S,2R)-1-C-(indol-3-yl)glycerol 3-phosphate + CO2 + H2O [RHEA:23476]
Step 5 of 5: tryptophan synthase (EC 4.2.1.20). Genes: trpB (AcdelDRAFT_2879, C5T7J9), trpA (AcdelDRAFT_3030, C5T800), trpB (AcdelDRAFT_3031, C5T801)
  (1S,2R)-1-C-(indol-3-yl)glycerol 3-phosphate + L-serine = D-glyceraldehyde 3-phosphate + L-tryptophan + H2O [RHEA:10532]
